tRNA modification in Fundicoccus culcitae DM20194951

Genome GCF_024661895.1 (Bacilli); 34 of 67 orthologous groups present.

- DusA, tRNA-dihydrouridine synthase (COG0042; EC 1.3.1.91): NRE15_RS00150 (WP_313793619.1, 332 aa)
  (1) 5,6-dihydrouridine(20) in tRNA + NADP(+) = uridine(20) in tRNA + NADPH + H(+). (2) 5,6-dihydrouridine(20) in tRNA + NAD(+) = uridine(20) in tRNA + NADH + H(+)
- MiaA, tRNA A37 N6-isopentenylltransferase MiaA (COG0324; EC 2.5.1.75): NRE15_RS00885 (WP_313793760.1, 321 aa)
  adenosine(37) in tRNA + dimethylallyl diphosphate = N(6)-dimethylallyladenosine(37) in tRNA + diphosphate
- TsaB, tRNA A37 threonylcarbamoyladenosine modification protein TsaB (COG1214): NRE15_RS12060 (WP_313793131.1, 252 aa)
- TsaC, tRNA A37 threonylcarbamoyladenosine synthetase subunit TsaC/SUA5/YrdC (COG0009; EC 2.7.7.87): NRE15_RS14005 (WP_313793482.1, 344 aa)
  L-threonine + hydrogencarbonate + ATP = L-threonylcarbamoyladenylate + diphosphate + H2O
- TsaD, tRNA A37 threonylcarbamoyltransferase TsaD (COG0533; EC 2.3.1.234): NRE15_RS12075 (WP_313793134.1, 336 aa)
  L-threonylcarbamoyladenylate + adenosine(37) in tRNA = N(6)-L-threonylcarbamoyladenosine(37) in tRNA + AMP + H(+)
- TsaE, tRNA A37 threonylcarbamoyladenosine biosynthesis protein TsaE (COG0802): NRE15_RS07690 (WP_313794969.1, 154 aa)
- TrmB, tRNA G46 N7-methylase TrmB (COG0220; EC 2.1.1.33): NRE15_RS00355 (WP_313793660.1, 214 aa)
  guanosine(46) in tRNA + S-adenosyl-L-methionine = N(7)-methylguanosine(46) in tRNA + S-adenosyl-L-homocysteine
- TrmD, tRNA G37 N-methylase TrmD (COG0336; EC 2.1.1.228): NRE15_RS00090 (WP_313795014.1, 241 aa)
  guanosine(37) in tRNA + S-adenosyl-L-methionine = N(1)-methylguanosine(37) in tRNA + S-adenosyl-L-homocysteine + H(+)
- MnmA, tRNA U34 2-thiouridine synthase MnmA/TrmU, contains the PP-loop ATPase domain (COG0482; EC 2.8.1.13): NRE15_RS00710 (WP_313793726.1, 374 aa)
  S-sulfanyl-L-cysteinyl-[protein] + uridine(34) in tRNA + AH2 + ATP = 2-thiouridine(34) in tRNA + L-cysteinyl-[protein] + A + AMP + diphosphate + H(+)
- MnmE, tRNA U34 5-carboxymethylaminomethyl modifying GTPase MnmE/TrmE (COG0486): NRE15_RS09175 (WP_313792584.1, 459 aa)
- MnmG, tRNA U34 5-carboxymethylaminomethyl modifying enzyme MnmG/GidA (COG0445): NRE15_RS09185 (WP_313792586.1, 636 aa)
- PcnB, tRNA nucleotidyltransferase/poly(A) polymerase (COG0617; EC 2.7.7.72): NRE15_RS02455 (WP_313794036.1, 413 aa)
  a tRNA precursor + 2 CTP + ATP = a tRNA with a 3' CCA end + 3 diphosphate
- QueA, S-adenosylmethionine:tRNA-ribosyltransferase-isomerase (queuine synthetase) (COG0809; EC 2.4.99.17): NRE15_RS02580 (WP_313794058.1, 344 aa)
  7-aminomethyl-7-carbaguanosine(34) in tRNA + S-adenosyl-L-methionine = epoxyqueuosine(34) in tRNA + adenine + L-methionine + 2 H(+)
- QueE, 7-carboxy-7-deazaguanine synthase NrdG/QueE (COG0602; EC:4.3.99.3): NRE15_RS12220 (WP_313793163.1, 190 aa)
  6-carboxy-5,6,7,8-tetrahydropterin + H(+) = 7-carboxy-7-carbaguanine + NH4(+)
- QueG, Epoxyqueuosine reductase QueG (queuosine biosynthesis) (COG1600; EC 1.17.99.6): NRE15_RS13870 (WP_313793456.1, 389 aa)
  epoxyqueuosine(34) in tRNA + AH2 = queuosine(34) in tRNA + A + H2O
- SpoU, tRNA G18 (ribose-2'-O)-methylase SpoU (COG0566; EC 2.1.1.34): NRE15_RS01695 (WP_313793892.1, 259 aa), NRE15_RS08945 (WP_313792540.1, 282 aa)
  guanosine(18) in tRNA + S-adenosyl-L-methionine = 2'-O-methylguanosine(18) in tRNA + S-adenosyl-L-homocysteine + H(+)
- TadA, tRNA(Arg) A34 adenosine deaminase TadA (COG0590; EC 3.5.4.33): NRE15_RS09420 (WP_313792627.1, 159 aa), NRE15_RS10720 (WP_313792875.1, 161 aa)
  adenosine(34) in tRNA + H2O + H(+) = inosine(34) in tRNA + NH4(+)
- RluF, tRNA(Tyr)-35 pseudouridylate synthase RluF (COG1187): NRE15_RS01685 (WP_313793891.1, 239 aa), NRE15_RS02515 (WP_313794045.1, 240 aa)
- Tgt, Queuine/archaeosine tRNA-ribosyltransferase (COG0343; EC 2.4.2.29): NRE15_RS02780 (WP_313794096.1, 381 aa)
  7-aminomethyl-7-carbaguanine + guanosine(34) in tRNA = 7-aminomethyl-7-carbaguanosine(34) in tRNA + guanine
- TilS, tRNA(Ile)-lysidine synthase TilS/MesJ or tRNA-C32 2-thiocytidine synthase TtcA (COG0037; EC 6.3.4.19;EC 2.8.1.-): NRE15_RS08085 (WP_313792384.1, 482 aa)
  cytidine(34) in tRNA(Ile2) + L-lysine + ATP = lysidine(34) in tRNA(Ile2) + AMP + diphosphate + H(+)
- TmcAL, tRNA(Met) C34-N4-acetylcytidine synthase TmcAL (COG1323; EC 6.3.4.-): NRE15_RS00600 (WP_313795019.1, 389 aa)
- Trm4, tRNA-C34 or C48 C5-methylase Trm4/Trm9 (COG0144; EC:2.1.1.229;EC 2.1.1.-): NRE15_RS14540 (WP_313793583.1, 458 aa)
  5-(carboxymethyl)uridine(34) in tRNA + S-adenosyl-L-methionine = 5-(2-methoxy-2-oxoethyl)uridine(34) in tRNA + S-adenosyl-L-homocysteine
- TrmA, tRNA/tmRNA/rRNA uracil-C5-methylase, TrmA/RlmC/RlmD family (COG2265; EC 2.1.1.35;EC 2.1.1.189;EC 2.1.1.190): NRE15_RS04065 (WP_313794337.1, 466 aa), NRE15_RS04460 (WP_313794399.1, 467 aa), NRE15_RS04735 (WP_313794948.1, 453 aa)
  uridine(54) in tRNA + S-adenosyl-L-methionine = 5-methyluridine(54) in tRNA + S-adenosyl-L-homocysteine + H(+); uridine(747) in 23S rRNA + S-adenosyl-L-methionine = 5-methyluridine(747) in 23S rRNA + S-adenosyl-L-homocysteine + H(+); uridine(1939) in 23S rRNA + S-adenosyl-L-methionine = 5-methyluridine(1939) in 23S rRNA + S-adenosyl-L-homocysteine + H(+)
- Dcm, tRNA-C38 C5-methylase DNMT2/TRDMT1 (COG0270; EC 2.1.1.204): NRE15_RS04305 (WP_313794378.1, 478 aa)
  cytidine(38) in tRNA + S-adenosyl-L-methionine = 5-methylcytidine(38) in tRNA + S-adenosyl-L-homocysteine + H(+)
- CmoB, tRNA-U34 carboxymethyltransferase CmoB (COG0500; EC 2.5.1.-): NRE15_RS02310 (WP_313794007.1, 201 aa)
- CmoM, tRNA-U34 5-carboxymethoxyuridine methylase CmoM (COG2227; EC:2.1.1.-): NRE15_RS14265 (WP_313793532.1, 243 aa)
- TapT, tRNA-U47 aminocarboxypropyltransferase TapT (COG1187; EC:2.5.1.25): NRE15_RS01685 (WP_313793891.1, 239 aa), NRE15_RS02515 (WP_313794045.1, 240 aa)
  a uridine in tRNA + S-adenosyl-L-methionine = a 3-[(3S)-3-amino-3-carboxypropyl]uridine in tRNA + S-methyl-5'-thioadenosine + H(+)
- TrmK, tRNA-A22 N1-methylase (COG2384; EC 2.1.1.217): NRE15_RS02390 (WP_313794023.1, 244 aa)
  adenosine(22) in tRNA + S-adenosyl-L-methionine = N(1)-methyladenosine(22) in tRNA + S-adenosyl-L-homocysteine + H(+)
- TrmL, tRNA(Leu) C34 or U34 (ribose-2'-O)-methylase TrmL, contains SPOUT domain (COG0219; EC 2.1.1.207): NRE15_RS13875 (WP_313793457.1, 175 aa)
  (1) cytidine(34) in tRNA + S-adenosyl-L-methionine = 2'-O-methylcytidine(34) in tRNA + S-adenosyl-L-homocysteine + H(+). (2) 5-carboxymethylaminomethyluridine(34) in tRNA(Leu) + S-adenosyl-L-methionine = 5-carboxymethylaminomethyl-2'-O-methyluridine(34) in tRNA(Leu) + S-adenosyl-L-homocysteine + H(+)
- TrmN6, tRNA1(Val) A37 N6-methylase TrmN6 (COG4123; EC 2.1.1.223): NRE15_RS09530 (WP_313794985.1, 251 aa)
  adenosine(37) in tRNA1(Val) + S-adenosyl-L-methionine = N(6)-methyladenosine(37) in tRNA1(Val) + S-adenosyl-L-homocysteine + H(+)
- TrmR, tRNA 5-hydroxyU34 O-methylase TrmR/YrrM (COG4122; EC 2.1.1.-): NRE15_RS09970 (WP_313792734.1, 222 aa)
- Trm14, tRNA-G6 N2-methylase Trm14 (COG0116; EC 2.1.1.256): NRE15_RS01355 (WP_313793827.1, 374 aa)
  guanosine(6) in tRNA + S-adenosyl-L-methionine = N(2)-methylguanosine(6) in tRNA + S-adenosyl-L-homocysteine + H(+)
- TruA, tRNA-U38,U39,U40 pseudouridine synthase TruA (COG0101; EC 5.4.99.12): NRE15_RS07860 (WP_313792342.1, 257 aa)
  uridine(38/39/40) in tRNA = pseudouridine(38/39/40) in tRNA
- TruB, tRNA-U55 pseudouridine synthase TruB (COG0130; EC 5.4.99.25): NRE15_RS02920 (WP_313794122.1, 310 aa)
  uridine(55) in tRNA = pseudouridine(55) in tRNA
Not found in this genome: MiaB (COG0621), MiaE (COG4445), TcdA (COG1179), Bud32 (COG3642), Pcc1 (COG2892), Trm11 (COG1041), MnmC (COG4121), QueC (COG0603), QueD (COG0720), QueFC (COG0780), CCA1 (COG1746), Cgi121 (COG1617), Gcd14 (COG2519), Pus10 (COG1258), SEN2 (COG1676), SelU (COG2603), Tan1 (COG1818), Thg1 (COG4021), TiaS (COG1571), TmcA (COG1444), Trl1 (COG5324), Trm5 (COG2520), Trm7 (COG0293), TrmFO (COG1206), TrmJ (COG0565), TrmO (COG1720), TrmY (COG1901), Trm1 (COG1867), Trm10 (COG2419), TruD (COG0585), Tyw1 (COG0731), Tyw3 (COG1590),  (COG2117)
